A KEGG organism pathway
Organism: Sphaerobacter thermophilus (Prokaryotes > Bacteria > Thermomicrobiota > Sphaerobacter)
Projected from a reference pathway through KEGG orthologs, so not all of it need apply to this organism.

Reaction sequence 1
Step 1: D-Glyceraldehyde 3-phosphate + Pyruvate <=> 1-Deoxy-D-xylulose 5-phosphate. Pyruvate + D-Glyceraldehyde 3-phosphate <=> 1-Deoxy-D-xylulose 5-phosphate + CO2 (R05636, EC 2.2.1.7). Catalysed by 1-deoxy-D-xylulose-5-phosphate synthase: Sthe_1863.
Step 2: 1-Deoxy-D-xylulose 5-phosphate => 2-C-Methyl-D-erythritol 4-phosphate. 2-C-Methyl-D-erythritol 4-phosphate + NADP+ <=> 1-Deoxy-D-xylulose 5-phosphate + NADPH + H+ (R05688, EC 1.1.1.267). Catalysed by 1-deoxy-D-xylulose-5-phosphate reductoisomerase: Sthe_1740.
Step 3: 2-C-Methyl-D-erythritol 4-phosphate => 4-(Cytidine 5'-diphospho)-2-C-methyl-D-erythritol. 2-C-Methyl-D-erythritol 4-phosphate + CTP <=> 4-(Cytidine 5'-diphospho)-2-C-methyl-D-erythritol + Diphosphate (R05633, EC 2.7.7.60). Catalysed by 2-C-methyl-D-erythritol 4-phosphate cytidylyltransferase: Sthe_0707.
Step 4: 4-(Cytidine 5'-diphospho)-2-C-methyl-D-erythritol => 2-Phospho-4-(cytidine 5'-diphospho)-2-C-methyl-D-erythritol. 4-(Cytidine 5'-diphospho)-2-C-methyl-D-erythritol + ATP <=> 2-Phospho-4-(cytidine 5'-diphospho)-2-C-methyl-D-erythritol + ADP (R05634, EC 2.7.1.148). Catalysed by 4-diphosphocytidyl-2-C-methyl-D-erythritol kinase: Sthe_0836.
Step 5: 2-Phospho-4-(cytidine 5'-diphospho)-2-C-methyl-D-erythritol => 2-C-Methyl-D-erythritol 2,4-cyclodiphosphate. 2-Phospho-4-(cytidine 5'-diphospho)-2-C-methyl-D-erythritol <=> 2-C-Methyl-D-erythritol 2,4-cyclodiphosphate + CMP (R05637, EC 4.6.1.12). Catalysed by 2-C-methyl-D-erythritol 2,4-cyclodiphosphate synthase: Sthe_0708.
Step 6: 2-C-Methyl-D-erythritol 2,4-cyclodiphosphate => 1-Hydroxy-2-methyl-2-butenyl 4-diphosphate. 2-C-Methyl-D-erythritol 2,4-cyclodiphosphate + 2 Reduced ferredoxin <=> 1-Hydroxy-2-methyl-2-butenyl 4-diphosphate + H2O + 2 Oxidized ferredoxin (R08689, EC 1.17.7.1). Catalysed by (E)-4-hydroxy-3-methylbut-2-enyl-diphosphate synthase: Sthe_0463. Alternatively: 1-Hydroxy-2-methyl-2-butenyl 4-diphosphate + H2O + Oxidized flavodoxin <=> 2-C-Methyl-D-erythritol 2,4-cyclodiphosphate + Reduced flavodoxin (R10859, EC 1.17.7.3). Catalysed by (E)-4-hydroxy-3-methylbut-2-enyl-diphosphate synthase: Sthe_0463.
Step 7: 1-Hydroxy-2-methyl-2-butenyl 4-diphosphate => Isopentenyl diphosphate. 1-Hydroxy-2-methyl-2-butenyl 4-diphosphate + 2 Reduced ferredoxin + 2 H+ <=> Isopentenyl diphosphate + 2 Oxidized ferredoxin + H2O (R05884, EC 1.17.7.4). Catalysed by 4-hydroxy-3-methylbut-2-en-1-yl diphosphate reductase: Sthe_0330.
Step 8: Isopentenyl diphosphate <=> Dimethylallyl diphosphate (R01123, EC 5.3.3.2). Catalysed by isopentenyl-diphosphate Delta-isomerase: Sthe_2006, Sthe_2981.

Reaction sequence 2
Step 1: Dimethylallyl diphosphate + Isopentenyl diphosphate => Geranyl diphosphate. Dimethylallyl diphosphate + Isopentenyl diphosphate <=> Diphosphate + Geranyl diphosphate (R01658, EC 2.5.1.1). Catalysed by geranylgeranyl diphosphate synthase, type I: Sthe_1387, Sthe_3407.
Step 2: Geranyl diphosphate + Isopentenyl diphosphate => trans,trans-Farnesyl diphosphate. Geranyl diphosphate + Isopentenyl diphosphate <=> Diphosphate + trans,trans-Farnesyl diphosphate (R02003, EC 2.5.1.10). Catalysed by geranylgeranyl diphosphate synthase, type I: Sthe_1387, Sthe_3407.
Step 3: trans,trans-Farnesyl diphosphate + Isopentenyl diphosphate => Geranylgeranyl diphosphate. trans,trans-Farnesyl diphosphate + Isopentenyl diphosphate <=> Diphosphate + Geranylgeranyl diphosphate (R02061, EC 2.5.1.29). Catalysed by geranylgeranyl diphosphate synthase, type I: Sthe_1387, Sthe_3407.

Further reactions
Acetyl-CoA <=> Acetoacetyl-CoA. 2 Acetyl-CoA <=> CoA + Acetoacetyl-CoA (R00238, EC 2.3.1.9). Catalysed by acetyl-CoA C-acetyltransferase: Sthe_0112.
1-Hydroxy-2-methyl-2-butenyl 4-diphosphate => Dimethylallyl diphosphate. Dimethylallyl diphosphate + 2 Oxidized ferredoxin + H2O <=> 1-Hydroxy-2-methyl-2-butenyl 4-diphosphate + 2 Reduced ferredoxin + 2 H+ (R08210, EC 1.17.7.4). Catalysed by 4-hydroxy-3-methylbut-2-en-1-yl diphosphate reductase: Sthe_0330.
trans,trans-Farnesyl diphosphate => di-trans,poly-cis-Undecaprenyl diphosphate. trans,trans-Farnesyl diphosphate + 8 Isopentenyl diphosphate <=> di-trans,poly-cis-Undecaprenyl diphosphate + 8 Diphosphate (R06447, EC 2.5.1.31). Catalysed by undecaprenyl diphosphate synthase: Sthe_1738.

This pathway is Terpenoid backbone biosynthesis - Sphaerobacter thermophilus.
KEGG pathway sti00900
Class: Metabolism > Metabolism of terpenoids and polyketides

Modules complete in this genome
C10-C20 isoprenoid biosynthesis, bacteria (M00364)
C10-C20 isoprenoid biosynthesis, archaea (M00365)
C5 isoprenoid biosynthesis, non-mevalonate pathway (M00096)
